Organism: Trochodendron aralioides
Source: MapMan bin assignment (PLAZA 5.0)

Genes assigned to this bin (4):
TAR365G1016, TAR375G0471, TAR629G0433, TAR636G3069

MapMan bin: Protein homeostasis > proteolysis > metallopeptidase activities > M48 families > zinc metalloprotease (STE24)
Identifier: 19.4.5.5.2
Parent bin: Protein homeostasis > proteolysis > metallopeptidase activities > M48 families
